One subsystem of Gut microbiome atlas model msp_1186, a genome-scale metabolic model of [Corallococcus] sp. CAG:1435 (metagenomic species pangenome msp_1186): 17 reactions.
The model file names no subsystems; reactions are grouped by the subsystem or pathway that their identifiers have in BiGG, VMH, KEGG or MetaCyc, so a group may be only a fragment of its pathway.

reaction | equation | compartment | EC | gene rule | PMID
(R)-Mevalonate:NAD+ oxidoreductase (CoA-acetylating) | 2 NAD + CoA + Mevalonic acid ⇌ 2 NADH + 2 H+ + HMG-CoA | cytosol | 1.1.1.88 | - | -
ATP:(R)-mevalonate 5-phosphotransferase | ATP + Mevalonic acid → ADP + 5-phosphomevalonate | cytosol | 2.7.1.36 | - | -
ATP:(R)-5-phosphomevalonate phosphotransferase | ATP + 5-phosphomevalonate ⇌ ADP + 5-diphosphomevalonate | cytosol | 2.7.4.2 | - | -
ATP:(R)-5-diphosphomevalonate carboxy-lyase (dehydrating) | ATP + 5-diphosphomevalonate → ADP + Phosphate + CO2 + Isopentenyldiphosphate | cytosol | 4.1.1.33 | - | -
Isopentenyl-diphosphate delta3-delta2-isomerase | Isopentenyldiphosphate ⇌ DMAPP | cytosol | 5.3.3.2 | - | -
Dimethylallyl-diphosphate:isopentenyl-diphosphate | Isopentenyldiphosphate + DMAPP → PPi + Geranyldiphosphate | cytosol | 2.5.1.1, 2.5.1.10, 2.5.1.29 | - | -
Geranyl-diphosphate:isopentenyl-diphosphate geranyltrans-transferase | Isopentenyldiphosphate + Geranyldiphosphate → PPi + Farnesyldiphosphate | cytosol | 2.5.1.1, 2.5.1.10, 2.5.1.29 | - | -
trans,trans-Farnesyl-diphosphate:isopentenyl-diphosphate | Isopentenyldiphosphate + Farnesyldiphosphate → PPi + Geranylgeranyl diphosphate | cytosol | 2.5.1.29 | - | -
Hexaprenyl-pyrophosphate-synthase | 3 Isopentenyldiphosphate + Farnesyldiphosphate → 3 PPi + all-trans-Hexaprenyl diphosphate | cytosol | 2.5.1.83 | - | -
di-trans,poly-cis-Decaprenyl-diphosphate:isopentenyl-diphosphate | 7 Isopentenyldiphosphate + trans,trans,cis-Geranylgeranyl diphosphate → 7 PPi + Bactoprenyl diphosphate | cytosol | 2.5.1.31 | - | -
CTP: 2-C-Methyl-D-erythritol 4-phosphate cytidylyltransferase | CTP + 2-C-methyl-D-erythritol4-phosphate ⇌ PPi + 4--cytidine5-diphospho-2-C-methyl-D-erythritol | cytosol | 2.7.7.60 | - | -
ATP: 4-(Cytidine 5'-diphospho)-2-C-methyl-D-erythritol | ATP + 4--cytidine5-diphospho-2-C-methyl-D-erythritol ⇌ ADP + 2-phospho-4--cytidine5-diphospho-2-C-methyl-D-erythritol | cytosol | 2.7.1.148 | - | -
2-Phospho-4-(cytidine 5'-diphospho)-2-C-methyl-D-erythritol | CMP + 2-C-methyl-D-erythritol2-4-cyclodiphosphate → 2-phospho-4--cytidine5-diphospho-2-C-methyl-D-erythritol | cytosol | 4.6.1.12 | - | -
1-Deoxy-D-xylulose-5-phosphate isomeroreductase | NADP + 2-C-methyl-D-erythritol4-phosphate ⇌ NADPH + H+ + 1-deoxy-D-xylulose5-phosphate | cytosol | 1.1.1.267 | - | -
(E)-4-hydroxy-3-methylbut-2-en-1-yl-diphosphate:oxidized ferredoxinoxidoreductase (hydrating) | 2-C-methyl-D-erythritol2-4-cyclodiphosphate + 2 Reducedferredoxin ⇌ H2O + 1-Hydroxy-2-methyl-2-butenyl 4-diphosphate + 2 Oxidizedferredoxin | cytosol | 1.17.7.1 | - | -
isopentenyl-diphosphate:NAD(P)+ oxidoreductase | NADPH + H+ + 1-Hydroxy-2-methyl-2-butenyl 4-diphosphate → H2O + NADP + Isopentenyldiphosphate | cytosol | 1.17.1.2 | - | -
1-hydroxy-2-methyl-2-(E)-butenyl 4-diphosphate reductase (dmpp) | NADH + H+ + 1-Hydroxy-2-methyl-2-butenyl 4-diphosphate → H2O + NAD + DMAPP | cytosol | 1.17.1.2 | - | -

Subsystem: Terpenoid backbone biosynthesis